Organism: Rattus norvegicus (translated from human by orthology)
Evidence: text mining, prediction, high-throughput screens or automatic expansion of pathway diagrams; not curated as such by hand

Text-mined or predicted regulation:
1. Esr1 regulates transcription of [this gene product] [HTRIdb, PAZAR, DoRothEA confidence D; PMID 18414489]
2. Transcription factors without a cited paper, each regulates transcription of [this gene product]: A0A8I5ZMQ8 [HOCOMOCO, JASPAR, PAZAR, DoRothEA confidence C]; A6HTZ6, A6JXS1, A6K2T4, Bcl11a, Bhlhe40, E2f6, Ebf1, Etv4, F7EYG9, Hnf4g, Maz, Mnt, Mxi1, Nr2f2, Nr2f6, Pax5, Sp1, Tcf12, Usf2, Zbtb7a, Zeb1 [ReMap, DoRothEA confidence D]; A6IHU9, A6KC47, E2f4, Ets1, Fos, Foxa1, Hnf4a, Mitf, Prdm14, Spi1, Tal1, Tfap2c [PAZAR, DoRothEA confidence D]; Egr1, Zfp263 [PAZAR, ReMap, DoRothEA confidence B]

Target: Itpk1
Identifier: A0A0G2K7L4